MapMan bin: Nucleotide metabolism > deoxynucleotides > biosynthesis > ribonucleoside-diphosphate reductase heterodimer
Species: Coffea canephora
Database: MapMan bin assignment (PLAZA 5.0)
Identifier: 6.3.1.1
Parent bin: Nucleotide metabolism > deoxynucleotides > biosynthesis
Child terms with annotated genes: Nucleotide metabolism > deoxynucleotides > biosynthesis > ribonucleoside-diphosphate reductase heterodimer > large subunit (1); Nucleotide metabolism > deoxynucleotides > biosynthesis > ribonucleoside-diphosphate reductase heterodimer > small subunit (3)

Nucleotide metabolism > deoxynucleotides > biosynthesis > ribonucleoside-diphosphate reductase heterodimer > large subunit (1):
- Cc07_g16740

Nucleotide metabolism > deoxynucleotides > biosynthesis > ribonucleoside-diphosphate reductase heterodimer > small subunit (3):
Cc03_g03020 Cc06_g00960 Cc07_g00850
